Organism: Arabidopsis thaliana
Source: MapMan bin assignment (MapMan store resource 532)

Genes assigned to this bin (2):
- AT1G67210 (Proline-rich spliceosome-associated (PSP) family protein / zinc knuckle (CCHC-type) family protein)
- AT5G38600 (Proline-rich spliceosome-associated (PSP) family protein / zinc knuckle (CCHC-type) family protein)

MapMan bin: RNA processing > RNA homeostasis > Exosome complex > associated co-factor activities > Nuclear Exosome Targeting (NEXT) activation complex > component ZCCHC8
Identifier: 16.4.2.2.3.3
Parent bin: RNA processing > RNA homeostasis > Exosome complex > associated co-factor activities > Nuclear Exosome Targeting (NEXT) activation complex
